Organism: Eubacterium aggregans. Proteins placed by automatic annotation (unreviewed entries).

Member: phosphatidylglycerol--prolipoprotein diacylglyceryl transferase (EC 2.5.1.145). Genes: lgt (SAMN04515656_11052, A0A1H4B6G5)
  L-cysteinyl-[prolipoprotein] + a 1,2-diacyl-sn-glycero-3-phospho-(1'-sn-glycerol) = an S-1,2-diacyl-sn-glyceryl-L-cysteinyl-[prolipoprotein] + sn-glycerol 1-phosphate + H(+) [RHEA:56712]

Pathway: lipoprotein biosynthesis (diacylglyceryl transfer) (protein modification) in Eubacterium aggregans.
